UMP biosynthesis via de novo pathway in Nakamurella alba

Class: Pyrimidine metabolism. Proteins placed by automatic annotation (unreviewed entries).

Sub-pathway: (S)-dihydroorotate from bicarbonate
Step 1 of 3: carbamoyl-phosphate synthase (glutamine-hydrolyzing) (EC 6.3.5.5); glutaminase (EC 3.5.1.2). Genes: carA (GIS00_03195, A0A7K1FFV5)
  hydrogencarbonate + L-glutamine + 2 ATP + H2O = carbamoyl phosphate + L-glutamate + 2 ADP + phosphate + 2 H(+) [RHEA:18633]
  L-glutamine + H2O = L-glutamate + NH4(+) [RHEA:15889]
Step 1 of 3: carbamoyl-phosphate synthase (glutamine-hydrolyzing) (EC 6.3.5.5); carbamoyl-phosphate synthase (ammonia) (EC 6.3.4.16). Genes: carB (GIS00_03200, A0A7K1FFQ4)
  hydrogencarbonate + L-glutamine + 2 ATP + H2O = carbamoyl phosphate + L-glutamate + 2 ADP + phosphate + 2 H(+) [RHEA:18633]
  hydrogencarbonate + NH4(+) + 2 ATP = carbamoyl phosphate + 2 ADP + phosphate + 2 H(+) [RHEA:18029]
Step 2 of 3: aspartate carbamoyltransferase (EC 2.1.3.2). Genes: pyrB (GIS00_03180, A0A7K1FFR2)
  carbamoyl phosphate + L-aspartate = N-carbamoyl-L-aspartate + phosphate + H(+) [RHEA:20013]
Step 3 of 3: dihydroorotase (EC 3.5.2.3). Genes: pyrC (GIS00_03185, A0A7K1FFR1)
  (S)-dihydroorotate + H2O = N-carbamoyl-L-aspartate + H(+) [RHEA:24296]

Sub-pathway: orotate from (S)-dihydroorotate (quinone route)
Step 1 of 1: dihydroorotate dehydrogenase (quinone) (EC 1.3.5.2). Genes: pyrD (GIS00_03205, A0A7K1FFR7)
  (S)-dihydroorotate + a quinone = orotate + a quinol [RHEA:30187]

Sub-pathway: UMP from orotate
Step 1 of 2: orotate phosphoribosyltransferase (EC 2.4.2.10). Genes: pyrE (GIS00_18900, A0A7K1FRL8)
  orotidine 5'-phosphate + diphosphate = orotate + 5-phospho-alpha-D-ribose 1-diphosphate [RHEA:10380]
Step 2 of 2: orotidine-5'-phosphate decarboxylase (EC 4.1.1.23). Genes: pyrF (GIS00_03210, A0A7K1FI46)
  orotidine 5'-phosphate + H(+) = UMP + CO2 [RHEA:11596]
